Glycerolipid metabolism - Methylovulum psychrotolerans
KEGG pathway mpsy00561
Organism: Methylovulum psychrotolerans (Prokaryotes > Bacteria > other Gammaproteobacteria > Methylovulum)
Genes are placed on KEGG's reference pathway by orthology. The organism may not use every step.
Class: Metabolism > Lipid metabolism

## Reactions
* 1-Acyl-sn-glycerol 3-phosphate => Phosphatidate. Phosphatidate + CoA <=> 1-Acyl-sn-glycerol 3-phosphate + Acyl-CoA (R02241, EC 2.3.1.51). Catalysed by 1-acyl-sn-glycerol-3-phosphate acyltransferase: CEK71_05465.
* Acyl phosphate + sn-Glycerol 3-phosphate => 1-Acyl-sn-glycerol 3-phosphate. Acyl phosphate + sn-Glycerol 3-phosphate <=> 1-Acyl-sn-glycerol 3-phosphate + Orthophosphate (R12241, EC 2.3.1.275). Catalysed by acyl phosphate:glycerol-3-phosphate acyltransferase: plsY (CEK71_08425).
* 1,2-Diacyl-sn-glycerol => Phosphatidate. ATP + 1,2-Diacyl-sn-glycerol <=> ADP + Phosphatidate (R02240, EC 2.7.1.107). Catalysed by diacylglycerol kinase (ATP): CEK71_13370.
* 1,2-Diacyl-sn-glycerol => 1,2-Diacyl-3-alpha-D-glucosyl-sn-glycerol. UDP-glucose + 1,2-Diacyl-sn-glycerol <=> UDP + 1,2-Diacyl-3-alpha-D-glucosyl-sn-glycerol (R10850, EC 2.4.1.337). Catalysed by 1,2-diacylglycerol 3-alpha-glucosyltransferase: CEK71_06225.
* Glycerone => Glycerone phosphate. Phosphoenolpyruvate + Glycerone <=> Pyruvate + Glycerone phosphate (R01012, EC 2.7.1.121). Catalysed by phosphoenolpyruvate---glycerone phosphotransferase subunit DhaK: CEK71_00445; phosphoenolpyruvate---glycerone phosphotransferase subunit DhaL: dhaL (CEK71_00450).
* D-Glycerate => 2-Phospho-D-glycerate. D-Glycerate + ATP <=> 2-Phospho-D-glycerate + ADP (R08572, EC 2.7.1.165). Catalysed by glycerate 2-kinase: CEK71_10735.
* Glycerol <=> D-Glyceraldehyde. Glycerol + NADP+ <=> D-Glyceraldehyde + NADPH + H+ (R01041, EC 1.1.1.2). Catalysed by alcohol dehydrogenase (NADP+): CEK71_15145.
* Acyl-[acyl-carrier protein] => Acyl phosphate. Acyl-[acyl-carrier protein] + Orthophosphate <=> Acyl phosphate + Acyl-carrier protein (R12240, EC 2.3.1.274). Catalysed by phosphate acyltransferase: CEK71_17155.
